A KEGG organism pathway
Organism: Sus scrofa (pig) (Eukaryotes > Animals > Mammals > Artiodactyla)
The steps and any description are KEGG's general ones. This genome's genes are matched to them by orthology.

[Reaction sequence 1]
1) UDP-glucose <=> UDP-glucuronate. UDP-glucose + H2O + 2 NAD+ <=> UDP-glucuronate + 2 NADH + 2 H+ (R00286, EC 1.1.1.22). Catalysed by UDPglucose 6-dehydrogenase: UGDH (100627727).
2) UDP-glucuronate <=> beta-D-Glucuronoside. UDP-glucuronate + ROH <=> UDP + beta-D-Glucuronoside (R01383, EC 2.4.1.17). Catalysed by glucuronosyltransferase: UGT1A6 (100152603), UGT2B31 (100514063), 100515222, 100515394, 100515741, 100516628, 100623255, 100623504, 100624700, 100624788, 100624891, 110262116.
3) beta-D-Glucuronoside => D-Glucuronate. H2O + beta-D-Glucuronoside <=> D-Glucuronate + Alcohol (R01478, EC 3.2.1.31). Catalysed by beta-glucuronidase: GUSB (100144519); klotho: KL (100519728).
4) D-Glucuronate <=> L-Gulonate. L-Gulonate + NADP+ <=> D-Glucuronate + NADPH + H+ (R01481, EC 1.1.1.2). Catalysed by alcohol dehydrogenase (NADP+): AKR1A1 (396924).
5) L-Gulonate <=> 3-Dehydro-L-gulonate. L-Gulonate + NAD+ <=> 3-Dehydro-L-gulonate + NADH + H+ (R02640, EC 1.1.1.45). Catalysed by L-gulonate 3-dehydrogenase: CRYL1 (396914).
6) 3-Dehydro-L-gulonate <=> L-Xylulose. 3-Dehydro-L-gulonate <=> L-Xylulose + CO2 (R01905, EC 4.1.1.34). Catalysed by dehydro-L-gulonate decarboxylase: BKGD (100512671).
7) L-Xylulose <=> Xylitol. Xylitol + NADP+ <=> L-Xylulose + NADPH + H+ (R01904, EC 1.1.1.10). Catalysed by L-xylulose reductase: DCXR (110255927).
8) Xylitol <=> D-Xylulose. Xylitol + NAD+ <=> D-Xylulose + NADH + H+ (R01896, EC 1.1.1.14). Catalysed by L-iditol 2-dehydrogenase: SORD (100158181).
9) D-Xylulose <=> D-Xylulose 5-phosphate. ATP + D-Xylulose <=> ADP + D-Xylulose 5-phosphate (R01639, EC 2.7.1.17). Catalysed by xylulokinase: XYLB (100628009).

[Further reactions]
  D-Glucose 1-phosphate => UDP-glucose. UTP + D-Glucose 1-phosphate <=> Diphosphate + UDP-glucose (R00289, EC 2.7.7.9). Catalysed by UTP--glucose-1-phosphate uridylyltransferase: UGP2 (397040).
  Xylitol <=> D-Xylose. Xylitol + NADP+ <=> D-Xylose + NADPH + H+ (R01431, EC 1.1.1.21). Catalysed by aldehyde reductase: AKR1B1 (396816).
  D-Xylose => D-Xylonolactone. D-Xylose + NADP+ <=> D-Xylonolactone + NADPH + H+ (R01430, EC 1.1.1.179). Catalysed by dihydrodiol dehydrogenase / D-xylose 1-dehydrogenase (NADP): DHDH (397337).
  D-Ribulose 5-phosphate <=> D-Xylulose 5-phosphate (R01529, EC 5.1.3.1). Catalysed by ribulose-phosphate 3-epimerase: RPE (100522764).
  D-Ribulose <=> D-Ribulose 5-phosphate. ATP + D-Ribulose <=> ADP + D-Ribulose 5-phosphate (R01526, EC 2.7.1.47). Catalysed by D-ribulokinase: FGGY (100525819).
  L-Arabitol <=> L-Arabinose. L-Arabitol + NAD+ <=> L-Arabinose + NADH + H+ (R01758, EC 1.1.1.21). Catalysed by aldehyde reductase: AKR1B1.
  L-Arabitol <=> L-Arabinose. L-Arabitol + NADP+ <=> L-Arabinose + NADPH + H+ (R01759, EC 1.1.1.21). Catalysed by aldehyde reductase: AKR1B1.
  D-Ribitol 5-phosphate <=> CDP-ribitol. CTP + D-Ribitol 5-phosphate <=> Diphosphate + CDP-ribitol (R02921, EC 2.7.7.40). Catalysed by D-ribitol-5-phosphate cytidylyltransferase: CRPPA (100623666).

Name of this pathway: Pentose and glucuronate interconversions - Sus scrofa (pig)
KEGG pathway ssc00040
Class: Metabolism > Carbohydrate metabolism

[Modules complete in this genome]
  Ascorbate biosynthesis, animals, glucose-1P => ascorbate (M00129)
  Glucuronate pathway (uronate pathway) (M00014)
